Riboflavin metabolism - Chitinophaga sancti
KEGG pathway csac00740
Organism: Chitinophaga sancti (Prokaryotes > Bacteria > Bacteroidota > Chitinophaga)
Projected from a reference pathway through KEGG orthologs, so not all of it need apply to this organism.
Class: Metabolism > Metabolism of cofactors and vitamins

## Riboflavin biosynthesis, plants and bacteria, GTP => riboflavin/FMN/FAD (module M00125, partly present)
Step 1: GTP => 2,5-Diamino-6-(5-phospho-D-ribosylamino)pyrimidin-4(3H)-one. GTP + 4 H2O <=> Formate + 2,5-Diamino-6-(5-phospho-D-ribosylamino)pyrimidin-4(3H)-one + 2 Orthophosphate (R00425, EC 3.5.4.25). Catalysed by 3,4-dihydroxy 2-butanone 4-phosphate synthase / GTP cyclohydrolase II: SIO70_14795.
Step 2: 2,5-Diamino-6-(5-phospho-D-ribosylamino)pyrimidin-4(3H)-one => 5-Amino-6-(5'-phosphoribosylamino)uracil. 2,5-Diamino-6-(5-phospho-D-ribosylamino)pyrimidin-4(3H)-one + H2O <=> 5-Amino-6-(5'-phosphoribosylamino)uracil + Ammonia (R03459, EC 3.5.4.26). Catalysed by diaminohydroxyphosphoribosylaminopyrimidine deaminase / 5-amino-6-(5-phosphoribosylamino)uracil reductase: ribD (SIO70_28835).
Step 3: 5-Amino-6-(5'-phosphoribosylamino)uracil => 5-Amino-6-(5'-phospho-D-ribitylamino)uracil. 5-Amino-6-(5'-phospho-D-ribitylamino)uracil + NADP+ <=> 5-Amino-6-(5'-phosphoribosylamino)uracil + NADPH + H+ (R03458, EC 1.1.1.193). Catalysed by diaminohydroxyphosphoribosylaminopyrimidine deaminase / 5-amino-6-(5-phosphoribosylamino)uracil reductase: ribD.
Step 4: 5-Amino-6-(5'-phospho-D-ribitylamino)uracil => 5-Amino-6-(1-D-ribitylamino)uracil. Reaction R07280. No gene is listed for this step.
Step 5: New starting compound: D-Ribulose 5-phosphate => L-3,4-Dihydroxybutan-2-one 4-phosphate. D-Ribulose 5-phosphate <=> L-3,4-Dihydroxybutan-2-one 4-phosphate + Formate (R07281, EC 4.1.99.12). Catalysed by 3,4-dihydroxy 2-butanone 4-phosphate synthase / GTP cyclohydrolase II: SIO70_14795.
Step 6: 5-Amino-6-(1-D-ribitylamino)uracil + L-3,4-Dihydroxybutan-2-one 4-phosphate => 6,7-Dimethyl-8-(D-ribityl)lumazine. 5-Amino-6-(1-D-ribitylamino)uracil + L-3,4-Dihydroxybutan-2-one 4-phosphate <=> 6,7-Dimethyl-8-(D-ribityl)lumazine + 2 H2O + Orthophosphate (R04457, EC 2.5.1.78). Catalysed by 6,7-dimethyl-8-ribityllumazine synthase: ribH (SIO70_17100).
Step 7: 6,7-Dimethyl-8-(D-ribityl)lumazine => Riboflavin. 2 6,7-Dimethyl-8-(D-ribityl)lumazine <=> Riboflavin + 5-Amino-6-(1-D-ribitylamino)uracil (R00066, EC 2.5.1.9). Catalysed by riboflavin synthase: SIO70_09625.
Step 8: Riboflavin => FMN. ATP + Riboflavin <=> ADP + FMN (R00549, EC 2.7.1.26). Catalysed by riboflavin kinase / FMN adenylyltransferase: SIO70_29040.
Step 9: FMN => FAD. ATP + FMN <=> Diphosphate + FAD (R00161, EC 2.7.7.2). Catalysed by riboflavin kinase / FMN adenylyltransferase: SIO70_29040.

## Further reactions
* Dimethylallyl phosphate + Reduced FMN => Prenylated FMNH2. Dimethylallyl phosphate + Reduced FMN <=> Prenylated FMNH2 + Orthophosphate (R11225, EC 2.5.1.129). Catalysed by flavin prenyltransferase: SIO70_12670, SIO70_16100.
* Dimethylallyl diphosphate => Dimethylallyl phosphate. Dimethylallyl diphosphate + H2O <=> Dimethylallyl phosphate + Orthophosphate (R12896, EC 3.6.1.-). Catalysed by ADP-ribose diphosphatase: SIO70_17340.
* Prenol => Dimethylallyl phosphate. Prenol + ATP <=> Dimethylallyl phosphate + ADP (R12897, EC 2.7.1.-). Catalysed by hydroxyethylthiazole kinase: thiM (SIO70_30770).
